Path2Models BMID000000142498: Inositol phosphate metabolism
Organism: Mycoplasma haemolamae (strain Purdue)
1 reaction and 1 gene.
The model assigns no subsystems; reactions are grouped by the KEGG pathway of their KEGG reaction, so a group may be only a fragment of its pathway. Arrows are two-way because the pipeline did not curate directions.

1. D-glyceraldehyde-3-phosphate aldose-ketose-isomerase, EC 5.3.1.1
   glycerone phosphate <-> D-glyceraldehyde 3-phosphate  (intracellular)
   Genes: MHLP_00185
   KEGG R01015